Biotin biosynthesis in Marinobacter nanhaiticus D15-8W

Class: Cofactor biosynthesis. Proteins placed by automatic annotation (unreviewed entries).

Sub-pathway: 7,8-diaminononanoate from 8-amino-7-oxononanoate (SAM route)
Step 1 of 1: adenosylmethionine--8-amino-7-oxononanoate transaminase (EC 2.6.1.62). Genes: bioA (J057_13616, N6WXS0)
  (8S)-8-amino-7-oxononanoate + S-adenosyl-L-methionine = S-adenosyl-4-methylsulfanyl-2-oxobutanoate + (7R,8S)-7,8-diammoniononanoate [RHEA:16861]

Sub-pathway: biotin from 7,8-diaminononanoate
Step 1 of 2: dethiobiotin synthase (EC 6.3.3.3). Genes: bioD (J057_18055, N6VT48)
  (7R,8S)-7,8-diammoniononanoate + CO2 + ATP = (4R,5S)-dethiobiotin + ADP + phosphate + 3 H(+) [RHEA:15805]
Step 2 of 2: biotin synthase (EC 2.8.1.6). Genes: bioB (J057_18035, N6WP53)
  (4R,5S)-dethiobiotin + (sulfur carrier)-SH + 2 reduced [2Fe-2S]-[ferredoxin] + 2 S-adenosyl-L-methionine = (sulfur carrier)-H + biotin + 2 5'-deoxyadenosine + 2 L-methionine + 2 oxidized [2Fe-2S]-[ferredoxin] [RHEA:22060]

Not placed at a step:
Member: malonyl-[acyl-carrier protein] O-methyltransferase (EC 2.1.1.197). Genes: bioC (J057_18050, N6VZK1)
  malonyl-[ACP] + S-adenosyl-L-methionine = malonyl-[ACP] methyl ester + S-adenosyl-L-homocysteine [RHEA:17105]
Member: 8-amino-7-oxononanoate synthase (EC 2.3.1.47). Genes: bioF (J057_18040, N6WQK1)
  6-carboxyhexanoyl-[ACP] + L-alanine + H(+) = (8S)-8-amino-7-oxononanoate + holo-[ACP] + CO2 [RHEA:42288]
